Organism: Mycolicibacterium hippocampi. Proteins placed by automatic annotation (unreviewed entries).

Sub-pathway: CoA from (R)-pantothenate
Step 1 of 5: pantothenate kinase (EC 2.7.1.33). Genes: coaA (MHIP_52670, A0A7I9ZV11), coaX (MHIP_59320, A0A7I9ZXA9), coaA (HLY00_2180, A0A850PRF1), coaX (HLY00_3654, A0A850PSM1)
  (R)-pantothenate + ATP = (R)-4'-phosphopantothenate + ADP + H(+) [RHEA:16373]
Step 3 of 5: phosphopantothenoylcysteine decarboxylase (EC 4.1.1.36); phosphopantothenate--cysteine ligase (CTP) (EC 6.3.2.5). Genes: coaBC (MHIP_34240, A0A7I9ZPF6), coaBC (HLY00_999, A0A850PIG5)
  N-[(R)-4-phosphopantothenoyl]-L-cysteine + H(+) = (R)-4'-phosphopantetheine + CO2 [RHEA:16793]
  (R)-4'-phosphopantothenate + L-cysteine + CTP = N-[(R)-4-phosphopantothenoyl]-L-cysteine + CMP + diphosphate + H(+) [RHEA:19397]
Step 4 of 5: pantetheine-phosphate adenylyltransferase (EC 2.7.7.3). Genes: coaD (MHIP_29430, A0A7I9ZN44), coaD (HLY00_3086, A0A850PUK1)
  (R)-4'-phosphopantetheine + ATP + H(+) = 3'-dephospho-CoA + diphosphate [RHEA:19801]
Step 5 of 5: dephospho-CoA kinase (EC 2.7.1.24). Genes: coaE (MHIP_36490, A0A7I9ZR46), coaE (HLY00_5996, A0A850PTR6)
  3'-dephospho-CoA + ATP = ADP + CoA + H(+) [RHEA:18245]

Pathway: coenzyme A biosynthesis (cofactor biosynthesis) in Mycolicibacterium hippocampi.
